Glycine, serine and threonine metabolism - Acinetobacter lactucae
KEGG pathway alc00260
Organism: Acinetobacter lactucae (Prokaryotes > Bacteria > other Gammaproteobacteria > Acinetobacter)
Derived from the reference map by orthology, which does not show that the pathway is active here.
Class: Metabolism > Amino acid metabolism

## Threonine biosynthesis, aspartate => homoserine => threonine (module M00018, complete in this genome)
Step 1: L-Aspartate => 4-Phospho-L-aspartate. ATP + L-Aspartate <=> ADP + 4-Phospho-L-aspartate (R00480, EC 2.7.2.4). Catalysed by aspartate kinase: OTEC02_13205.
Step 2: 4-Phospho-L-aspartate => L-Aspartate 4-semialdehyde. L-Aspartate 4-semialdehyde + Orthophosphate + NADP+ <=> 4-Phospho-L-aspartate + NADPH + H+ (R02291, EC 1.2.1.11). Catalysed by aspartate-semialdehyde dehydrogenase: OTEC02_16615.
Step 3: L-Aspartate 4-semialdehyde <=> L-Homoserine. L-Homoserine + NAD+ <=> L-Aspartate 4-semialdehyde + NADH + H+ (R01773, EC 1.1.1.3). Catalysed by homoserine dehydrogenase: OTEC02_09720, OTEC02_17570. Alternatively: L-Homoserine + NADP+ <=> L-Aspartate 4-semialdehyde + NADPH + H+ (R01775, EC 1.1.1.3). Catalysed by homoserine dehydrogenase: OTEC02_09720, OTEC02_17570.
Step 4: L-Homoserine => O-Phospho-L-homoserine. ATP + L-Homoserine <=> ADP + O-Phospho-L-homoserine (R01771, EC 2.7.1.39). Catalysed by phosphoserine / homoserine phosphotransferase: OTEC02_03585; homoserine kinase type II: OTEC02_01240.
Step 5: O-Phospho-L-homoserine => L-Threonine. O-Phospho-L-homoserine + H2O <=> L-Threonine + Orthophosphate (R01466, EC 4.2.3.1). Catalysed by threonine synthase: OTEC02_17575.

## Serine biosynthesis, glycerate-3P => serine (module M00020, complete in this genome)
Step 1: 3-Phospho-D-glycerate <=> 3-Phosphonooxypyruvate. 3-Phospho-D-glycerate + NAD+ <=> 3-Phosphonooxypyruvate + NADH + H+ (R01513, EC 1.1.1.95). Catalysed by D-3-phosphoglycerate dehydrogenase / 2-oxoglutarate reductase: OTEC02_01725.
Step 2: 3-Phosphonooxypyruvate <=> O-Phospho-L-serine. O-Phospho-L-serine + 2-Oxoglutarate <=> 3-Phosphonooxypyruvate + L-Glutamate (R04173, EC 2.6.1.52). Catalysed by phosphoserine aminotransferase: OTEC02_04465.
Step 3: O-Phospho-L-serine => L-Serine. O-Phospho-L-serine + H2O <=> L-Serine + Orthophosphate (R00582, EC 3.1.3.3). Catalysed by phosphoserine phosphatase: OTEC02_00485; phosphoserine / homoserine phosphotransferase: OTEC02_03585.

## Betaine biosynthesis, choline => betaine (module M00555, complete in this genome)
Step 1: Choline => Betaine aldehyde. Choline + Acceptor <=> Betaine aldehyde + Reduced acceptor (R01025, EC 1.1.99.1). Catalysed by choline dehydrogenase: OTEC02_14250.
Step 2: Betaine aldehyde => Betaine. Betaine aldehyde + NAD+ + H2O <=> Betaine + NADH + 2 H+ (R02565, EC 1.2.1.8). Catalysed by betaine-aldehyde dehydrogenase: OTEC02_04335, OTEC02_13480, OTEC02_14245. Alternatively: Betaine aldehyde + NADP+ + H2O <=> Betaine + NADPH + 2 H+ (R02566, EC 1.2.1.8). Catalysed by betaine-aldehyde dehydrogenase: OTEC02_04335, OTEC02_13480, OTEC02_14245.

## Further reactions
L-Aspartate 4-semialdehyde => L-2,4-Diaminobutanoate. L-Glutamate + L-Aspartate 4-semialdehyde <=> 2-Oxoglutarate + L-2,4-Diaminobutanoate (R06977, EC 2.6.1.76). Catalysed by diaminobutyrate-2-oxoglutarate transaminase: OTEC02_05110.
Glycine <=> L-Serine. 5,10-Methylenetetrahydrofolate + Glycine + H2O <=> Tetrahydrofolate + L-Serine (R00945, EC 2.1.2.1). Catalysed by glycine hydroxymethyltransferase: glyA (OTEC02_05735).
L-Serine => Pyruvate. L-Serine <=> Pyruvate + Ammonia (R00220, EC 4.3.1.17, 4.3.1.19). Catalysed by L-serine dehydratase: OTEC02_11750; threonine dehydratase: OTEC02_03500, OTEC02_07895; L-serine/L-threonine ammonia-lyase: OTEC02_01155.
Dihydrolipoylprotein => Lipoylprotein. Dihydrolipoylprotein + NAD+ <=> Lipoylprotein + NADH + H+ (R03815, EC 1.8.1.4). Catalysed by dihydrolipoyl dehydrogenase: OTEC02_02635, OTEC02_03975, OTEC02_09760.
L-2,4-Diaminobutanoate => 1,3-Diaminopropane. L-2,4-Diaminobutanoate <=> 1,3-Diaminopropane + CO2 (R07650, EC 4.1.1.86). Catalysed by L-2,4-diaminobutyrate decarboxylase: OTEC02_05115.
Aminoacetone => Methylglyoxal. Aminoacetone + H2O + Oxygen <=> Methylglyoxal + Ammonia + Hydrogen peroxide (R02529, EC 1.4.3.21, 1.4.3.4). Catalysed by monoamine oxidase: OTEC02_18215; primary-amine oxidase: tynA (OTEC02_08205).
L-Allothreonine => L-2-Amino-3-oxobutanoic acid. L-Allothreonine + NADP+ <=> L-2-Amino-3-oxobutanoic acid + NADPH + H+ (R10851, EC 1.1.1.381). Catalysed by 3-hydroxy acid dehydrogenase / malonic semialdehyde reductase: OTEC02_04810.
L-Threonine => 2-Oxobutanoate. L-Threonine <=> 2-Oxobutanoate + Ammonia (R00996, EC 4.3.1.19). Catalysed by threonine dehydratase: OTEC02_03500, OTEC02_07895; L-serine/L-threonine ammonia-lyase: OTEC02_01155.
L-Serine <=> D-Serine (R00589, EC 5.1.1.10). Catalysed by amino-acid racemase: OTEC02_06265; amino-acid racemase: OTEC02_11495.
D-Serine <=> Pyruvate. D-Serine <=> Pyruvate + Ammonia (R00221, EC 4.3.1.18). Catalysed by D-serine dehydratase: OTEC02_14005.
L-Serine => Phosphatidylserine. CDP-diacylglycerol + L-Serine <=> CMP + Phosphatidylserine (R01800, EC 2.7.8.8). Catalysed by CDP-diacylglycerol---serine O-phosphatidyltransferase: OTEC02_02420.
L-Serine => L-Tryptophan. L-Serine + Indoleglycerol phosphate <=> L-Tryptophan + D-Glyceraldehyde 3-phosphate + H2O (R02722, EC 4.2.1.20). Catalysed by tryptophan synthase alpha chain: OTEC02_03080; tryptophan synthase beta chain: OTEC02_03055, OTEC02_09815.
D-Glycerate <=> Hydroxypyruvate. D-Glycerate + NAD+ <=> Hydroxypyruvate + NADH + H+ (R01388, EC 1.1.1.81). Catalysed by glyoxylate/hydroxypyruvate/2-ketogluconate reductase: OTEC02_06025.
D-Glycerate <=> Hydroxypyruvate. D-Glycerate + NADP+ <=> Hydroxypyruvate + NADPH + H+ (R01392, EC 1.1.1.79, 1.1.1.81). Catalysed by glyoxylate/hydroxypyruvate/2-ketogluconate reductase: OTEC02_06025.
D-Glycerate => 2-Phospho-D-glycerate. D-Glycerate + ATP <=> 2-Phospho-D-glycerate + ADP (R08572, EC 2.7.1.165). Catalysed by glycerate 2-kinase: OTEC02_04355.
2-Phospho-D-glycerate <=> 3-Phospho-D-glycerate (R01518, EC 5.4.2.12). Catalysed by 2,3-bisphosphoglycerate-independent phosphoglycerate mutase: OTEC02_17605.

## Other genes on the map
OTEC02_10455: glycine cleavage system protein H [K02437]

## Modules complete in this genome
Serine biosynthesis, glycerate-3P => serine (M00020)
Threonine biosynthesis, aspartate => homoserine => threonine (M00018)
Betaine biosynthesis, choline => betaine (M00555)
